Organism: Oryza sativa ssp. indica
Source: MapMan bin assignment (PLAZA 5.0)

Molybdenum cofactor biosynthesis (9):
OsR498G0203361000.01, OsR498G0408700300.01, OsR498G0409432100.01, OsR498G0204117100.01, OsR498G0613146300.01, OsR498G0204965600.01, OsR498G0203969700.01, OsR498G0202938500.01, OsR498G1221686500.01

FMN/FAD biosynthesis (16):
OsR498G0203082900.01, OsR498G0203786400.01, OsR498G0204155800.01, OsR498G0305124300.01, OsR498G0307223600.01, OsR498G0407641200.01, OsR498G0408831800.01, OsR498G0409059700.01, OsR498G0510990000.01, OsR498G0816327100.01, OsR498G0917928000.01, OsR498G0917971500.01, OsR498G1018390400.01, OsR498G1018862400.01, OsR498G1119875900.01, OsR498G1221786300.01

Iron-sulfur cluster assembly machinery (44):
OsR498G0100021200.01, OsR498G0100089600.01, OsR498G0101701400.01, OsR498G0101907300.01, OsR498G0101947200.01, OsR498G0102108100.01, OsR498G0102261200.01, OsR498G0102401600.01, OsR498G0203408300.01, OsR498G0204249600.01, OsR498G0204856200.01, OsR498G0305113000.01, OsR498G0305429200.01, OsR498G0305816700.01, OsR498G0305886800.01, OsR498G0306598900.01, OsR498G0307047600.01, OsR498G0307136700.01, OsR498G0408789600.01, OsR498G0409205200.01, OsR498G0409478900.01, OsR498G0409505400.01, OsR498G0509768700.01, OsR498G0511362900.01, OsR498G0611556400.01,
OsR498G0611586600.01, OsR498G0611621400.01, OsR498G0612369200.01, OsR498G0613230500.01, OsR498G0713621100.01, OsR498G0713894700.01, OsR498G0714258600.01, OsR498G0815509900.01, OsR498G0916883200.01, OsR498G0917192300.01, OsR498G0917531500.01, OsR498G0917733200.01, OsR498G1018682200.01, OsR498G1119522700.01, OsR498G1221038900.01, OsR498G1221332000.01, OsR498G1221346400.01, OsR498G1221541200.01, OsR498G1221623000.01

Tetrapyrrol biosynthesis (21):
OsR498G0100695700.01, OsR498G0510654700.01, OsR498G0203046700.01, OsR498G0917012300.01, OsR498G0102700600.01, OsR498G0815559700.01, OsR498G0305349500.01, OsR498G0101097800.01, OsR498G1019000200.01, OsR498G0202864400.01, OsR498G0101565600.01, OsR498G1221264000.01, OsR498G0306105000.01, OsR498G0612895800.01, OsR498G0409260900.01, OsR498G0305903300.01, OsR498G0305912400.01, OsR498G0101593100.01, OsR498G0816520200.01, OsR498G0204197700.01, OsR498G0203476400.01

Chlorophyll (30):
OsR498G1018982300.01, OsR498G0305065700.01, OsR498G0409495300.01, OsR498G0305226500.01, OsR498G0306382200.01, OsR498G0100466700.01, OsR498G0305948400.01, OsR498G1018622000.01, OsR498G0408076500.01, OsR498G0305882100.01, OsR498G0100668500.01, OsR498G0917849600.01, OsR498G1018737400.01, OsR498G1018623600.01, OsR498G0612488000.01, OsR498G0409543300.01, OsR498G1119770300.01, OsR498G0305600400.01, OsR498G0510598100.01, OsR498G1019221000.01, OsR498G1018622600.01, OsR498G0510857400.01, OsR498G0204762300.01, OsR498G0816088900.01, OsR498G1019220400.01,
OsR498G0917314300.01, OsR498G0714881600.01, OsR498G0307254700.01, OsR498G0305849500.01, OsR498G0611575400.01

Phylloquinone biosynthesis (9):
OsR498G0306843600.01, OsR498G0815116000.01, OsR498G0101933500.01, OsR498G0204185900.01, OsR498G0101701600.01, OsR498G0305366400.01, OsR498G0509698000.01, OsR498G0408864800.01, OsR498G0917247300.01

Lipoic acid biosynthesis (3):
OsR498G0305845000.01, OsR498G0408686000.01, OsR498G1222032800.01

Thiamine pyrophosphate biosynthesis (8):
OsR498G0510680800.01, OsR498G0306797900.01, OsR498G1221069500.01, OsR498G0816631800.01, OsR498G0102640200.01, OsR498G0714482300.01, OsR498G0100952600.01, OsR498G0100923200.01

S-adenosyl methionine (SAM) cycle (4):
OsR498G0100722000.01 OsR498G0100820800.01 OsR498G0509688100.01 OsR498G1120079200.01

A biosynthesis (11):
OsR498G0611791800.01, OsR498G0204165800.01, OsR498G0713627600.01, OsR498G0917852900.01, OsR498G0202912700.01, OsR498G0100944800.01, OsR498G0100459200.01, OsR498G0100459000.01, OsR498G0815302500.01, OsR498G0611822700.01, OsR498G0307376100.01

Tetrahydrofolate (21):
OsR498G0202864000.01, OsR498G0203395500.01, OsR498G0305070900.01, OsR498G0305106600.01, OsR498G0307267000.01, OsR498G0409435600.01, OsR498G0509745300.01, OsR498G0510128800.01, OsR498G0511186000.01, OsR498G0613250700.01, OsR498G0714628300.01, OsR498G0714763700.01, OsR498G0816597300.01, OsR498G0917162500.01, OsR498G0917566900.01, OsR498G1019001800.01, OsR498G1120152500.01, OsR498G1120507500.01, OsR498G1221014300.01, OsR498G1221506900.01, OsR498G1222137800.01

Biotin biosynthesis (5):
OsR498G0101954300.01, OsR498G0203040300.01, OsR498G0815527400.01, OsR498G0816550900.01, OsR498G1019195100.01

Pyridoxalphosphate biosynthesis (5):
OsR498G0202897800.01, OsR498G0713353000.01, OsR498G1018251600.01, OsR498G1120778700.01, OsR498G1222048100.01

Prenylquinone biosynthesis (22):
OsR498G0100800300.01, OsR498G0102789400.01, OsR498G0203081900.01, OsR498G0204592600.01, OsR498G0306152500.01, OsR498G0307341000.01, OsR498G0409478300.01, OsR498G0509903500.01, OsR498G0511410300.01, OsR498G0611638700.01, OsR498G0611639100.01, OsR498G0613092000.01, OsR498G0613178200.01, OsR498G0713627400.01, OsR498G0714621900.01, OsR498G0815527100.01, OsR498G0815773200.01, OsR498G0815988100.01, OsR498G0815989900.01, OsR498G0816205800.01, OsR498G1221270800.01, OsR498G1222105000.01

NAD/NADP biosynthesis (13):
OsR498G0102730700.01, OsR498G0202914700.01, OsR498G0204270300.01, OsR498G0205030500.01, OsR498G0408584900.01, OsR498G0408932000.01, OsR498G0510758700.01, OsR498G0713585300.01, OsR498G0917205400.01, OsR498G0917211800.01, OsR498G0917928300.01, OsR498G1119545300.01, OsR498G1221346400.01

MapMan bin: Coenzyme metabolism
Identifier: 7
Child terms with annotated genes: Coenzyme metabolism > molybdenum cofactor biosynthesis (9); Coenzyme metabolism > FMN/FAD biosynthesis (16); Coenzyme metabolism > iron-sulfur cluster assembly machinery (44); Coenzyme metabolism > tetrapyrrol biosynthesis (21); Coenzyme metabolism > chlorophyll metabolism (30); Coenzyme metabolism > phylloquinone biosynthesis (9); Coenzyme metabolism > lipoic acid biosynthesis (3); Coenzyme metabolism > thiamine pyrophosphate biosynthesis (8); Coenzyme metabolism > S-adenosyl methionine (SAM) cycle (4); Coenzyme metabolism > coenzyme A biosynthesis (11); Coenzyme metabolism > tetrahydrofolate metabolism (21); Coenzyme metabolism > biotin biosynthesis (5); Coenzyme metabolism > pyridoxalphosphate biosynthesis (5); Coenzyme metabolism > prenylquinone biosynthesis (22); Coenzyme metabolism > NAD/NADP biosynthesis (13)
